A KEGG organism pathway
Organism: Thiolapillus brandeum (Prokaryotes > Bacteria > other Gammaproteobacteria > Thiolapillus)
Genes are placed on KEGG's reference pathway by orthology. The organism may not use every step.

## Genes
- TBH_C0726: undecaprenyl-phosphate alpha-N-acetylglucosaminyltransferase [K02851; EC 2.7.8.33, 2.7.8.35]

This pathway is O-Antigen repeat unit biosynthesis - Thiolapillus brandeum.
KEGG pathway tbn00542
Class: Metabolism > Glycan biosynthesis and metabolism

O-antigen is a repetitive glycan polymer synthesized as the most variable part in the lipopolysaccharide (LPS) biosynthesis (map00541). Structural diversity of O-antigen repeat units results from genetic diversity as summarized here for completely sequenced Escherichia coli genomes, many of which are for pathogenic strains.
